FAD biosynthesis in Salinibacterium xinjiangense

Class: Cofactor biosynthesis. Proteins placed by automatic annotation (unreviewed entries).

Sub-pathway: FAD from FMN
Step 1 of 1: FAD synthase (EC 2.7.7.2); riboflavin kinase (EC 2.7.1.26). Genes: SAMN06296378_2187 (A0A2C8ZWL4)
  FMN + ATP + H(+) = FAD + diphosphate [RHEA:17237]
  riboflavin + ATP = FMN + ADP + H(+) [RHEA:14357]
